Pathway: Toll and Imd signaling pathway - Artibeus jamaicensis (Jamaican fruit-eating bat)
KEGG pathway ajm04624
Organism: Artibeus jamaicensis (Jamaican fruit-eating bat) (Eukaryotes > Animals > Mammals > Chiroptera)
Derived from the reference map by orthology, which does not show that the pathway is active here.
Class: Organismal Systems > Immune system

[Interactions and regulation (reference wiring, genes placed by orthology)]
* IRAK4 binds MYD88 and IRAK1.
* IRAK1 phosphorylates NFKBIA.
* NFKBIA binds REL.
* FBXW11/BTRC activates NFKBIA by ubiquitination.
* DUOX1/DUOX2 activates Hydrogen peroxide.
* MAP3K4 activates MAP2K3 by phosphorylation.
* MAP2K3 activates MAPK14 group (MAPK14, MAPK13, MAPK12, MAPK11) by phosphorylation.
* MAPK14 group activates ATF2 by phosphorylation.
* UBE2D1 group (UBE2D1, UBE2D2, UBE2D4, UBE2D3, 119035972 [UBE2D], 119046332 [UBE2D], 119050155 [UBE2D], 119050959 [UBE2D], 119053816 [UBE2D], 119062313 [UBE2D], 119064578 [UBE2D], 119064579 [UBE2D], 119064617 [UBE2D], 128627165 [UBE2D], 128627979 [UBE2D]) binds UBE2V2 group (UBE2V2, UBE2V1, 119043043 [UBE2V], 128627896 [UBE2V]) and BIRC3/BIRC2.
* UBE2V2 group binds UBE2N/119053382 [UBE2N].
* BIRC3/BIRC2 binds UBE2N/119053382 [UBE2N].
* BIRC3/BIRC2 binds CASP8 (ubiquitination).
* CASP8 binds FADD.
* MAP3K7 activates MAP2K7 by phosphorylation.
* MAP3K7 binds TAB2.
* MAP2K7 activates MAPK9/MAPK8/MAPK10 by phosphorylation.
* IKBKB activates NFKB1 by phosphorylation.
* FAF1 inhibits NFKB1.

[Genes]
* PGLYRP4 (119035120): peptidoglycan recognition protein [K01446]
* PGLYRP3 (119035313): peptidoglycan recognition protein [K01446]
* PGLYRP2 (119046765): peptidoglycan recognition protein [K01446]
* PGLYRP1 (119050969): peptidoglycan recognition protein [K01446]
* FADD (119041863): FAS-associated death domain protein [K02373]
* NFKB1 (119057921): nuclear factor NF-kappa-B p105 subunit isoform X1 [K02580]
* FBXW11 (119036231): F-box/WD repeat-containing protein 11 isoform X1 [K03362]
* BTRC (119059661): F-box/WD repeat-containing protein 1A isoform X1 [K03362]
* CASP8 (119065511): caspase-8 [K04398; EC 3.4.22.61]
* TAB2 (119057909): TGF-beta-activated kinase 1 and MAP3K7-binding protein 2 isoform X1 [K04404]
* MAP3K7 (119041421): mitogen-activated protein kinase kinase kinase 7 isoform X1 [K04427; EC 2.7.11.25]
* MAP3K4 (119034988): mitogen-activated protein kinase kinase kinase 4 [K04428; EC 2.7.11.25]
* MAP2K7 (119059334): dual specificity mitogen-activated protein kinase kinase 7 isoform X1 [K04431; EC 2.7.12.2]
* MAP2K3 (119062274): dual specificity mitogen-activated protein kinase kinase 3 [K04432; EC 2.7.12.2]
* MAPK9 (119042614): mitogen-activated protein kinase 9 isoform X1 [K04440; EC 2.7.11.24]
* MAPK8 (119046845): mitogen-activated protein kinase 8 isoform X1 [K04440; EC 2.7.11.24]
* MAPK10 (119062834): mitogen-activated protein kinase 10 isoform X2 [K04440; EC 2.7.11.24]
* MAPK14 (119050071): mitogen-activated protein kinase 14 isoform X1 [K04441; EC 2.7.11.24]
* MAPK13 (119050081): mitogen-activated protein kinase 13 isoform X2 [K04441; EC 2.7.11.24]
* MAPK12 (119060490): mitogen-activated protein kinase 12 [K04441; EC 2.7.11.24]
* MAPK11 (119060539): mitogen-activated protein kinase 11 isoform X1 [K04441; EC 2.7.11.24]
* JUN (119051654): transcription factor Jun [K04448]
* ATF2 (119057201): cyclic AMP-dependent transcription factor ATF-2 isoform X1 [K04450]
* MYD88 (119051446): myeloid differentiation primary response protein MyD88 isoform X1 [K04729]
* IRAK1 (119053563): interleukin-1 receptor-associated kinase 1 [K04730; EC 2.7.11.1]
* IRAK4 (119061695): interleukin-1 receptor-associated kinase 4 isoform X1 [K04733; EC 2.7.11.1]
* NFKBIA (119062929): NF-kappa-B inhibitor alpha [K04734]
* 119035972: ubiquitin-conjugating enzyme E2 D [K06689; EC 2.3.2.23]
* UBE2D1 (119045278): ubiquitin-conjugating enzyme E2 D1 isoform X1 [K06689; EC 2.3.2.23]
* 119046332: ubiquitin-conjugating enzyme E2 D [K06689; EC 2.3.2.23]
* 119050155: ubiquitin-conjugating enzyme E2 D [K06689; EC 2.3.2.23]
* 119050959: ubiquitin-conjugating enzyme E2 D [K06689; EC 2.3.2.23]
* UBE2D2 (119050994): ubiquitin-conjugating enzyme E2 D2 [K06689; EC 2.3.2.23]
* UBE2D4 (119052851): ubiquitin-conjugating enzyme E2 D4 isoform X2 [K06689; EC 2.3.2.23]
* 119053816: ubiquitin-conjugating enzyme E2 D [K06689; EC 2.3.2.23]
* 119062313: ubiquitin-conjugating enzyme E2 D [K06689; EC 2.3.2.23]
* 119064578: ubiquitin-conjugating enzyme E2 D [K06689; EC 2.3.2.23]
* 119064579: ubiquitin-conjugating enzyme E2 D [K06689; EC 2.3.2.23]
* 119064617: ubiquitin-conjugating enzyme E2 D [K06689; EC 2.3.2.23]
* UBE2D3 (119065773): ubiquitin-conjugating enzyme E2 D3 isoform X2 [K06689; EC 2.3.2.23]
* 128627165: ubiquitin-conjugating enzyme E2 D [K06689; EC 2.3.2.23]
* 128627979: ubiquitin-conjugating enzyme E2 D [K06689; EC 2.3.2.23]
* IKBKB (119047140): inhibitor of nuclear factor kappa-B kinase subunit beta isoform X1 [K07209; EC 2.7.11.10]
* REL (119062761): c-Rel proto-oncogene protein [K09254]
* ANK2 (119037681): ankyrin-2 [K09255]
* UBE2N (119049982): ubiquitin-conjugating enzyme E2 N [K10580; EC 2.3.2.23]
* 119053382: ubiquitin-conjugating enzyme E2 N-like [K10580; EC 2.3.2.23]
* UBE2V2 (119040537): ubiquitin-conjugating enzyme E2 variant 2 isoform X1 [K10704]
* 119043043: ubiquitin-conjugating enzyme E2 variant [K10704]
* UBE2V1 (119065272): ubiquitin-conjugating enzyme E2 variant 1 [K10704]
* 128627896: ubiquitin-conjugating enzyme E2 variant [K10704]
* DUOX1 (119053965): dual oxidase [K13411; EC 1.6.3.1, 1.11.1.-]
* DUOX2 (119054202): dual oxidase [K13411; EC 1.6.3.1, 1.11.1.-]
* BIRC3 (119054065): baculoviral IAP repeat-containing protein 3 [K16060]
* BIRC2 (119054066): baculoviral IAP repeat-containing protein 2 [K16060]
* FAF1 (119051795): FAS-associated factor 1 [K20703]
